Pyrimidine metabolism - Tenacibaculum pacificus
KEGG pathway tpac00240
Organism: Tenacibaculum pacificus (Prokaryotes > Bacteria > Bacteroidota > Tenacibaculum)
Projected from a reference pathway through KEGG orthologs, so not all of it need apply to this organism.
Class: Metabolism > Nucleotide metabolism

## Pyrimidine ribonucleotide biosynthesis, UMP => UDP/UTP,CDP/CTP (module M00052, complete in this genome)
Step 1: UMP <=> UDP. ATP + UMP <=> ADP + UDP (R00158, EC 2.7.4.22). Catalysed by uridylate kinase: pyrH (PG913_01785).
Step 2: UDP <=> UTP. ATP + UDP <=> ADP + UTP (R00156, EC 2.7.4.6). Catalysed by nucleoside-diphosphate kinase: PG913_09750.
Step 3: UTP => CTP. ATP + UTP + Ammonia <=> ADP + Orthophosphate + CTP (R00571, EC 6.3.4.2). Catalysed by CTP synthase: PG913_07655. Alternatively: ATP + UTP + L-Glutamine + H2O <=> ADP + Orthophosphate + CTP + L-Glutamate (R00573, EC 6.3.4.2). Catalysed by CTP synthase: PG913_07655.
Step 4: CTP <=> CDP. ATP + CDP <=> ADP + CTP (R00570, EC 2.7.4.6). Catalysed by nucleoside-diphosphate kinase: PG913_09750.

## Deoxyribonucleotide biosynthesis, ADP/GDP/CDP/UDP => dATP/dGTP/dCTP/dUTP (module M00053, complete in this genome)
Step 1: ADP => dADP. dADP + Thioredoxin disulfide + H2O <=> Thioredoxin + ADP (R02017, EC 1.17.4.1). Catalysed by ribonucleoside-diphosphate reductase alpha chain: PG913_12675; ribonucleoside-diphosphate reductase beta chain: PG913_12680.
Step 2: dADP => dATP. ATP + dADP <=> ADP + dATP (R01137, EC 2.7.4.6). Catalysed by nucleoside-diphosphate kinase: PG913_09750.
Step 3: New starting compound: GDP => dGDP. dGDP + Thioredoxin disulfide + H2O <=> GDP + Thioredoxin (R02019, EC 1.17.4.1). Catalysed by ribonucleoside-diphosphate reductase alpha chain: PG913_12675; ribonucleoside-diphosphate reductase beta chain: PG913_12680.
Step 4: dGDP => dGTP. ATP + dGDP <=> ADP + dGTP (R01857, EC 2.7.4.6). Catalysed by nucleoside-diphosphate kinase: PG913_09750.
Step 5: New starting compound: CDP => dCDP. dCDP + Thioredoxin disulfide + H2O <=> Thioredoxin + CDP (R02024, EC 1.17.4.1). Catalysed by ribonucleoside-diphosphate reductase alpha chain: PG913_12675; ribonucleoside-diphosphate reductase beta chain: PG913_12680.
Step 6: dCDP <=> dCTP. ATP + dCDP <=> ADP + dCTP (R02326, EC 2.7.4.6). Catalysed by nucleoside-diphosphate kinase: PG913_09750.
Step 7: New starting compound: UDP => dUDP. dUDP + Thioredoxin disulfide + H2O <=> Thioredoxin + UDP (R02018, EC 1.17.4.1). Catalysed by ribonucleoside-diphosphate reductase alpha chain: PG913_12675; ribonucleoside-diphosphate reductase beta chain: PG913_12680.
Step 8: dUDP <=> dUTP. ATP + dUDP <=> ADP + dUTP (R02331, EC 2.7.4.6). Catalysed by nucleoside-diphosphate kinase: PG913_09750.

## Pyrimidine deoxyribonucleotide biosynthesis, UDP => dTTP (module M00938, partly present)
Step 1: UDP => dUDP. Reaction R02018 (PG913_12675, PG913_12680), as in step 7 of module M00053.
Step 2: dUDP <=> dUTP. Reaction R02331 (PG913_09750), as in step 8 of module M00053.
Step 3: dUTP => dUMP. dUTP + H2O <=> dUMP + Diphosphate (R02100, EC 3.6.1.23). Catalysed by dUTP diphosphatase: dut (PG913_12785).
Step 4: dUMP => dTMP. dUMP + 5,10-Methylenetetrahydrofolate <=> Dihydrofolate + dTMP (R02101, EC 2.1.1.45). Catalysed by thymidylate synthase: PG913_08180, PG913_11370.
Step 5: dTMP => dTDP. Reaction R02094. No gene is listed for this step.
Step 6: dTDP <=> dTTP. ATP + dTDP <=> ADP + dTTP (R02093, EC 2.7.4.6). Catalysed by nucleoside-diphosphate kinase: PG913_09750.

## Further reactions
- L-Glutamine => Carbamoyl phosphate. 2 ATP + L-Glutamine + HCO3- + H2O <=> 2 ADP + Orthophosphate + L-Glutamate + Carbamoyl phosphate (R00575, EC 6.3.5.5). Catalysed by carbamoyl-phosphate synthase large subunit: PG913_02630, carB (PG913_07645); carbamoyl-phosphate synthase small subunit: carA (PG913_09095).
- Carbamoyl phosphate => N-Carbamoyl-L-aspartate. Carbamoyl phosphate + L-Aspartate <=> Orthophosphate + N-Carbamoyl-L-aspartate (R01397, EC 2.1.3.2). Catalysed by aspartate carbamoyltransferase catalytic subunit: PG913_03745.
- N-Carbamoyl-L-aspartate <=> (S)-Dihydroorotate. (S)-Dihydroorotate + H2O <=> N-Carbamoyl-L-aspartate (R01993, EC 3.5.2.3). Catalysed by dihydroorotase: PG913_00895, PG913_03210.
- (S)-Dihydroorotate <=> Orotate. (S)-Dihydroorotate + Quinone <=> Orotate + Hydroquinone (R01868, EC 1.3.5.2). Catalysed by dihydroorotate dehydrogenase: PG913_05795.
- Orotidine 5'-phosphate => UMP. Orotidine 5'-phosphate <=> UMP + CO2 (R00965, EC 4.1.1.23). Catalysed by orotidine-5'-phosphate decarboxylase: pyrF (PG913_09935).
- 3-Oxopropanoate => 3-Hydroxypropanoate. 3-Hydroxypropanoate + NADP+ <=> 3-Oxopropanoate + NADPH + H+ (R09289, EC 1.1.1.-). Catalysed by 3-hydroxy acid dehydrogenase / malonic semialdehyde reductase: PG913_12715.
- Uracil => UMP. UMP + Diphosphate <=> Uracil + 5-Phospho-alpha-D-ribose 1-diphosphate (R00966, EC 2.4.2.9). Catalysed by uracil phosphoribosyltransferase: upp (PG913_00600); pyrimidine operon attenuation protein / uracil phosphoribosyltransferase: pyrR (PG913_03750), PG913_05520.
- UMP => Uridine. UMP + H2O <=> Uridine + Orthophosphate (R00963, EC 3.1.3.5). Catalysed by 5'/3'-nucleotidase: surE (PG913_10825).
- Uridine => UMP. ATP + Uridine <=> ADP + UMP (R00964, EC 2.7.1.48). Catalysed by uridine kinase: udk (PG913_02730).
- Uridine => UMP. UTP + Uridine <=> UDP + UMP (R00967). Catalysed by uridine kinase: udk.
- Uridine => UMP. GTP + Uridine <=> GDP + UMP (R00968, EC 2.7.1.48). Catalysed by uridine kinase: udk.
- Uridine => UMP. ITP + Uridine <=> IDP + UMP (R00970). Catalysed by uridine kinase: udk.
- Uridine <=> Uracil. Uridine + Orthophosphate <=> Uracil + alpha-D-Ribose 1-phosphate (R01876, EC 2.4.2.3). Catalysed by uridine phosphorylase: PG913_06080.
- Uridine => UMP. dGTP + Uridine <=> dGDP + UMP (R01880). Catalysed by uridine kinase: udk.
- Uridine => UMP. dTTP + Uridine <=> dTDP + UMP (R02097). Catalysed by uridine kinase: udk.
- Uridine => UMP. dCTP + Uridine <=> dCDP + UMP (R02327). Catalysed by uridine kinase: udk.
- Uridine => UMP. dUTP + Uridine <=> dUDP + UMP (R02332). Catalysed by uridine kinase: udk.
- dUMP => Deoxyuridine. dUMP + H2O <=> Deoxyuridine + Orthophosphate (R02102, EC 3.1.3.5). Catalysed by 5'/3'-nucleotidase: surE.
- Deoxyuridine => dUMP. ATP + Deoxyuridine <=> ADP + dUMP (R02099, EC 2.7.1.21). Catalysed by thymidine kinase: PG913_01005.
- Deoxyuridine <=> Uracil. Deoxyuridine + Orthophosphate <=> Uracil + 2-Deoxy-D-ribose 1-phosphate (R02484, EC 2.4.2.3). Catalysed by uridine phosphorylase: PG913_06080.
- dTMP => Thymidine. dTMP + H2O <=> Thymidine + Orthophosphate (R01569, EC 3.1.3.5). Catalysed by 5'/3'-nucleotidase: surE.
- Thymidine => dTMP. ATP + Thymidine <=> ADP + dTMP (R01567, EC 2.7.1.21). Catalysed by thymidine kinase: PG913_01005.
- dTTP => dTMP. dTTP + H2O <=> dTMP + Diphosphate (R11323, EC 3.6.1.-). Catalysed by nucleoside triphosphate pyrophosphatase: PG913_05545.
- UTP => UMP. UTP + H2O <=> UMP + Diphosphate (R00662, EC 3.6.1.-). Catalysed by nucleoside triphosphate pyrophosphatase: PG913_05545.
- CTP => CMP. CTP + H2O <=> CMP + Diphosphate (R00515, EC 3.6.1.-). Catalysed by nucleoside triphosphate pyrophosphatase: PG913_05545.
- Cytidine => CMP. ATP + Cytidine <=> ADP + CMP (R00513, EC 2.7.1.48). Catalysed by uridine kinase: udk.
- CMP => Cytidine. CMP + H2O <=> Cytidine + Orthophosphate (R00511, EC 3.1.3.5). Catalysed by 5'/3'-nucleotidase: surE.
- Cytidine => CMP. UTP + Cytidine <=> UDP + CMP (R00516). Catalysed by uridine kinase: udk.
- CMP <=> CDP. ATP + CMP <=> ADP + CDP (R00512, EC 2.7.4.25). Catalysed by CMP/dCMP kinase: cmk (PG913_06725).
- dCMP => dUMP. dCMP + H2O <=> dUMP + Ammonia (R01663, EC 3.5.4.12). Catalysed by dCMP deaminase: PG913_01410.
- dCMP => Deoxycytidine. dCMP + H2O <=> Deoxycytidine + Orthophosphate (R01664, EC 3.1.3.5). Catalysed by 5'/3'-nucleotidase: surE.
- Deoxycytidine => dCMP. ATP + Deoxycytidine <=> ADP + dCMP (R01666, EC 2.7.1.74). Catalysed by deoxyadenosine/deoxycytidine kinase: PG913_02350.
- dCMP <=> dCDP. ATP + dCMP <=> ADP + dCDP (R01665, EC 2.7.4.25). Catalysed by CMP/dCMP kinase: cmk.
- 2'-Deoxy-5-hydroxymethylcytidine-5'-diphosphate => 2'-Deoxy-5-hydroxymethylcytidine-5'-triphosphate. 2'-Deoxy-5-hydroxymethylcytidine-5'-diphosphate + ATP <=> 2'-Deoxy-5-hydroxymethylcytidine-5'-triphosphate + ADP (R00139, EC 2.7.4.6). Catalysed by nucleoside-diphosphate kinase: PG913_09750.
- Deoxycytidine => Deoxyuridine. Deoxycytidine + H2O <=> Deoxyuridine + Ammonia (R02485, EC 3.5.4.5). Catalysed by cytidine deaminase: PG913_02670.
- Cytidine => CMP. GTP + Cytidine <=> GDP + CMP (R00517, EC 2.7.1.48). Catalysed by uridine kinase: udk.
- Cytidine => CMP. dATP + Cytidine <=> dADP + CMP (R01548). Catalysed by uridine kinase: udk.
- Cytidine => Uridine. Cytidine + H2O <=> Uridine + Ammonia (R01878, EC 3.5.4.5). Catalysed by cytidine deaminase: PG913_02670.
- Cytidine => CMP. dGTP + Cytidine <=> dGDP + CMP (R02091). Catalysed by uridine kinase: udk.
- Cytidine => CMP. dCTP + Cytidine <=> dCDP + CMP (R02371). Catalysed by uridine kinase: udk.
- Cytidine => CMP. dUTP + Cytidine <=> dUDP + CMP (R02372). Catalysed by uridine kinase: udk.
- 3'-UMP => Uridine. 3'-UMP + H2O <=> Uridine + Orthophosphate (R01877, EC 3.1.3.6). Catalysed by 5'/3'-nucleotidase: surE.
- 3'-CMP => Cytidine. 3'-CMP + H2O <=> Cytidine + Orthophosphate (R02370, EC 3.1.3.6). Catalysed by 5'/3'-nucleotidase: surE.

## Modules complete in this genome
- Pyrimidine ribonucleotide biosynthesis, UMP => UDP/UTP,CDP/CTP (M00052)
- Deoxyribonucleotide biosynthesis, ADP/GDP/CDP/UDP => dATP/dGTP/dCTP/dUTP (M00053)
